L-arabinan degradation in Sanguibacter gelidistatuariae

Class: Glycan metabolism. Proteins placed by automatic annotation (unreviewed entries).

Other members. Genes: SAMN05216410_0084 (A0A1G6X506)
